IMP biosynthesis via de novo pathway in Micromonospora violae

Class: Purine metabolism. Proteins placed by automatic annotation (unreviewed entries).

Sub-pathway: IMP from 5-formamido-1-(5-phospho-D-ribosyl)imidazole-4-carboxamide
Step 1 of 1: IMP cyclohydrolase (EC 3.5.4.10); phosphoribosylaminoimidazolecarboxamide formyltransferase (EC 2.1.2.3). Genes: purH (EV382_4287, A0A4Q7UHY9)
  IMP + H2O = 5-formamido-1-(5-phospho-D-ribosyl)imidazole-4-carboxamide [RHEA:18445]
  (6R)-10-formyltetrahydrofolate + 5-amino-1-(5-phospho-beta-D-ribosyl)imidazole-4-carboxamide = 5-formamido-1-(5-phospho-D-ribosyl)imidazole-4-carboxamide + (6S)-5,6,7,8-tetrahydrofolate [RHEA:22192]

Sub-pathway: N(1)-(5-phospho-D-ribosyl)glycinamide from 5-phospho-alpha-D-ribose 1-diphosphate
Step 1 of 2: amidophosphoribosyltransferase (EC 2.4.2.14). Genes: purF (EV382_5285, A0A4Q7UN70)
  5-phospho-beta-D-ribosylamine + L-glutamate + diphosphate = 5-phospho-alpha-D-ribose 1-diphosphate + L-glutamine + H2O [RHEA:14905]
Step 2 of 2: phosphoribosylamine--glycine ligase (EC 6.3.4.13). Genes: purD (EV382_5255, A0A4Q7UN42)
  5-phospho-beta-D-ribosylamine + glycine + ATP = N(1)-(5-phospho-beta-D-ribosyl)glycinamide + ADP + phosphate + H(+) [RHEA:17453]

Sub-pathway: N(2)-formyl-N(1)-(5-phospho-D-ribosyl)glycinamide from N(1)-(5-phospho-D-ribosyl)glycinamide (10-formyl THF route)
Step 1 of 1: phosphoribosylglycinamide formyltransferase 1 (EC 2.1.2.2). Genes: purN (EV382_4288, A0A4Q7UKG0)
  N(1)-(5-phospho-beta-D-ribosyl)glycinamide + (6R)-10-formyltetrahydrofolate = N(2)-formyl-N(1)-(5-phospho-beta-D-ribosyl)glycinamide + (6S)-5,6,7,8-tetrahydrofolate + H(+) [RHEA:15053]

Sub-pathway: 5-amino-1-(5-phospho-D-ribosyl)imidazole from N(2)-formyl-N(1)-(5-phospho-D-ribosyl)glycinamide
Step 1 of 2: phosphoribosylformylglycinamidine synthase (EC 6.3.5.3). Genes: purS (EV382_5279, A0A4Q7UK99), purL (EV382_5281, A0A4Q7UM11)
  N(2)-formyl-N(1)-(5-phospho-beta-D-ribosyl)glycinamide + L-glutamine + ATP + H2O = 2-formamido-N(1)-(5-O-phospho-beta-D-ribosyl)acetamidine + L-glutamate + ADP + phosphate + H(+) [RHEA:17129]
Step 1 of 2: phosphoribosylformylglycinamidine synthase (EC 6.3.5.3); glutaminase (EC 3.5.1.2). Genes: purQ (EV382_5280, A0A4Q7UQ95)
  N(2)-formyl-N(1)-(5-phospho-beta-D-ribosyl)glycinamide + L-glutamine + ATP + H2O = 2-formamido-N(1)-(5-O-phospho-beta-D-ribosyl)acetamidine + L-glutamate + ADP + phosphate + H(+) [RHEA:17129]
  L-glutamine + H2O = L-glutamate + NH4(+) [RHEA:15889]
Step 2 of 2: phosphoribosylformylglycinamidine cyclo-ligase (EC 6.3.3.1). Genes: purM (EV382_5286, A0A4Q7UQ82)
  2-formamido-N(1)-(5-O-phospho-beta-D-ribosyl)acetamidine + ATP = 5-amino-1-(5-phospho-beta-D-ribosyl)imidazole + ADP + phosphate + H(+) [RHEA:23032]

Sub-pathway: 5-amino-1-(5-phospho-D-ribosyl)imidazole-4-carboxylate from 5-amino-1-(5-phospho-D-ribosyl)imidazole (N5-CAIR route)
Step 1 of 2: 5-(carboxyamino)imidazole ribonucleotide synthase (EC 6.3.4.18). Genes: purK (EV382_6041, A0A4Q7US25)
  5-amino-1-(5-phospho-beta-D-ribosyl)imidazole + hydrogencarbonate + ATP = 5-carboxyamino-1-(5-phospho-D-ribosyl)imidazole + ADP + phosphate + 2 H(+) [RHEA:19317]
Step 2 of 2: 5-(carboxyamino)imidazole ribonucleotide mutase (EC 5.4.99.18). Genes: purE (EV382_6042, A0A4V2FQ55)
  5-carboxyamino-1-(5-phospho-D-ribosyl)imidazole + H(+) = 5-amino-1-(5-phospho-D-ribosyl)imidazole-4-carboxylate [RHEA:13193]

Sub-pathway: 5-amino-1-(5-phospho-D-ribosyl)imidazole-4-carboxamide from 5-amino-1-(5-phospho-D-ribosyl)imidazole-4-carboxylate
Step 1 of 2: phosphoribosylaminoimidazolesuccinocarboxamide synthase (EC 6.3.2.6). Genes: purC (EV382_4165, A0A4Q7UHL8)
  5-amino-1-(5-phospho-D-ribosyl)imidazole-4-carboxylate + L-aspartate + ATP = (2S)-2-[5-amino-1-(5-phospho-beta-D-ribosyl)imidazole-4-carboxamido]succinate + ADP + phosphate + 2 H(+) [RHEA:22628]
Step 2 of 2: adenylosuccinate lyase (EC 4.3.2.2). Genes: EV382_5275 (A0A4Q7UN60)
  N(6)-(1,2-dicarboxyethyl)-AMP = fumarate + AMP [RHEA:16853]
  (2S)-2-[5-amino-1-(5-phospho-beta-D-ribosyl)imidazole-4-carboxamido]succinate = 5-amino-1-(5-phospho-beta-D-ribosyl)imidazole-4-carboxamide + fumarate [RHEA:23920]
